One subsystem of EMBL GEMs Agarivorans albus MKT 106, a genome-scale metabolic model of Agarivorans albus MKT 106: 8 reactions and 8 genes.
The model file names no subsystems; reactions are grouped by the subsystem or pathway that their identifiers have in BiGG, VMH, KEGG or MetaCyc, so a group may be only a fragment of its pathway.

1. Allantoinase, EC 3.5.2.5
   Allantoin + H2O -> Allantoate + H+  (cytosol)
   Genes: WP_016400607.1

2. Cyanate aminohydrolase, EC 4.2.1.104
   Cyanate + 3 H+ + Bicarbonate -> 2 CO2 + Ammonium  (cytosol)
   Genes: WP_016401005.1

3. Nitrate reductase (Ubiquinol-8)
   Ubiquinol-8 [cytosol] + Nitrate [periplasm] -> Ubiquinone-8 [cytosol] + H2O [periplasm] + Nitrite [periplasm]
   Genes: WP_016401814.1 and WP_016401816.1 and WP_040307189.1

4. Nitrate reductase (Menaquinol-8) (periplasm), EC 1.7.99.4
   Menaquinol 8 [cytosol] + Nitrate [periplasm] -> Menaquinone 8 [cytosol] + H2O [periplasm] + Nitrite [periplasm]
   Genes: WP_016401814.1 and WP_016401816.1 and WP_040307189.1

5. Nitric oxide dioxygenase, EC 1.14.12.17
   NADH + 2 Nitric oxide + 2 O2 -> H+ + NAD+ + 2 Nitrate  (cytosol)

6. Ferredoxin-nitrate reductase, EC 1.7.7.2
   2 H+ + Nitrate + 2 Reduced ferredoxin -> H2O + Nitrite + 2 Oxidized ferredoxin  (cytosol)
   Genes: WP_016402641.1

7. Tyramine:oxygen oxidoreductase(deaminating)(flavin-containing) (periplasm), EC 1.4.99.4
   H2O + O2 + Tyramine -> 4-Hydroxyphenylacetaldehyde + Hydrogen peroxide + Ammonium  (periplasm)

8. Ureidoglycolate hydrolase, EC 3.5.3.19
   2 H+ + H2O + (-)-Ureidoglycolate -> CO2 + Glyoxylate + 2 Ammonium  (cytosol)
   Genes: WP_016402770.1 or WP_016403760.1

Subsystem: Nitrogen metabolism